Organism: Kribbella kalugense. Proteins placed by automatic annotation (unreviewed entries).

Sub-pathway: ppGpp from GTP
Step 1 of 2: GTP diphosphokinase (EC 2.7.6.5). Genes: EV650_0347 (A0A4R7ZWQ0)
  GTP + ATP = guanosine 3'-diphosphate 5'-triphosphate + AMP [RHEA:22088]

Pathway: ppGpp biosynthesis (purine metabolism) in Kribbella kalugense.
